# Cops3
Organism: Rattus norvegicus (translated from human by orthology)
Identifier: Q68FW9
Protein name: COP9 signalosome complex subunit 3

Regulation collected from pathway and interaction resources:
1. A6J4J4 acts on Cops3 [SPIKE, Sparser; PMID 26437438, 17525332]
2. Raf1 acts on Cops3 [HPRD, PhosphoPoint, SPIKE; PMID 12620389, 17145710]
3. Foxp3 regulates transcription of Cops3 [HTRIdb; PMID 20554955]
4. Nr1i2 (Nuclear receptor subfamily 1 group I member 2) induces transcription of Cops3 [HTRI, HTRIdb, DoRothEA confidence D; PMID 19129222]
5. Phosphorylation at Ser410 by A6J4J4 [PhosphoSite, Sparser; PMID 26437438]
6. Binding partners, no direction known: A6I047 [HINT, IntAct, Lit-BM-17, SPIKE; PMID 10777491, 22767593, 33961781, 35271311, 16036220, 16949367, 16964240, 17145710]; Cops2 [HINT, HPRD, InnateDB, IntAct, Lit-BM-17; PMID 10903862, 20399188, 24421388, 25043011, 27029275, 31444342, 32034103, 33961781, 38332366, 11285227, 11337588, 9535219, 11967155, 16036220, 16045761, 26186194, 26456823]; Cops5 [HINT, HPRD, InnateDB, IntAct; PMID 19615732, 20399188, 24421388, 25043011, 27029275, 31444342, 32034103, 33961781, 11285227, 11337588, 9535219]; Cops6 [HINT, HPRD, InnateDB, IntAct; PMID 19615732, 20399188, 24421388, 25043011, 27029275, 31444342, 32034103, 33961781, 38332366, 11285227, 11337588, 9535219]; Cops7a [HINT, HPRD, InnateDB, IntAct; PMID 20399188, 24421388, 25043011, 26496610, 27029275, 33961781, 11285227, 11337588, 9535219]; Cops8 [HINT, HPRD, HuRI, InnateDB, IntAct; PMID 12615944, 19141280, 20399188, 25043011, 27029275, 31444342, 32034103, 33961781, 38332366, 11285227, 11337588, 9535219, 32296183]; Gps1 [HINT, HPRD, InnateDB, Lit-BM-17; PMID 10903862, 11114242, 11285227, 11337588, 19141280, 20399188, 24421388, 25043011, 27029275, 31444342, 32034103, 33961781, 38332366, 19444310, 9535219, 16036220, 22414063, 26186194]; Ikbkg [HPRD, Lit-BM-17, NetPath, SPIKE; PMID 11418127, 16189514]; Itgb2 [HPRD, Lit-BM-17, SPIKE; PMID 10766246, 16189514]; Phyh [HINT, IntAct, SPIKE; PMID 17353931, 32814053, 17145710]